A KEGG organism pathway
Organism: Drosophila miranda (Eukaryotes > Animals > Insects > Diptera)
Derived from the reference map by orthology, which does not show that the pathway is active here.

Reactions
  Succinate + Quinone => Fumarate + Hydroquinone. Quinone + Succinate <=> Hydroquinone + Fumarate (R02164, EC 1.3.5.1). Catalysed by succinate dehydrogenase (ubiquinone) flavoprotein subunit: SdhAL (108152766), 108158599, SdhA (117188037); succinate dehydrogenase (ubiquinone) iron-sulfur subunit: 108160429, SdhBL (108165130), 117188095; succinate dehydrogenase (ubiquinone) cytochrome b560 subunit: SdhCL (108154347), SdhC (108156776); succinate dehydrogenase (ubiquinone) membrane anchor subunit: SdhD (108154678).
  Ubiquinone + NADH + H+ => Ubiquinol + NAD+. Ubiquinone + NADH + H+ + 4 H+ <=> Ubiquinol + NAD+ + 4 H+ (R11945, EC 7.1.1.2). Catalysed by NADH-ubiquinone oxidoreductase chain 2: 117194308, 117194314; NADH-ubiquinone oxidoreductase chain 5: 117191838; NADH-ubiquinone oxidoreductase chain 6: 117194307; NADH dehydrogenase (ubiquinone) Fe-S protein 1: ND-75 (108151485); NADH dehydrogenase (ubiquinone) Fe-S protein 2: ND-49L (108155047), ND-49 (108164464); NADH dehydrogenase (ubiquinone) Fe-S protein 3: ND-30 (108151507); NADH dehydrogenase (ubiquinone) Fe-S protein 7: ND-20L (108154409), ND-20 (117186193); NADH dehydrogenase (ubiquinone) Fe-S protein 8: ND-23 (108155848), 117187244; NADH dehydrogenase (ubiquinone) flavoprotein 1: ND-51L2 (108158476), 108159625, ND-51 (108163771), 117187819, 117191076; NADH dehydrogenase (ubiquinone) flavoprotein 2: ND-24L (108150799), ND-24 (108164388).
  Ubiquinone + Succinate <=> Ubiquinol + Fumarate (R13223, EC 1.3.5.1). Catalysed by succinate dehydrogenase (ubiquinone) flavoprotein subunit: SdhAL, 108158599, SdhA; succinate dehydrogenase (ubiquinone) iron-sulfur subunit: 108160429, SdhBL, 117188095.

Other genes on the map
  108155700: NADH dehydrogenase [ubiquinone] iron-sulfur protein 4, mitochondrial-like [K03937]
  ND-18 (108164864): NADH dehydrogenase [ubiquinone] iron-sulfur protein 4, mitochondrial [K03937]
  ND-15 (108162694): NADH dehydrogenase [ubiquinone] iron-sulfur protein 5 [K03938]
  ND-13A (108162226): NADH dehydrogenase [ubiquinone] iron-sulfur protein 6, mitochondrial [K03939]
  108158974: NADH dehydrogenase [ubiquinone] 1 alpha subcomplex subunit 1 isoform X1 [K03945]
  117189443: NADH dehydrogenase [ubiquinone] 1 alpha subcomplex subunit 1-like isoform X1 [K03945]
  ND-B8 (108163507): NADH dehydrogenase [ubiquinone] 1 alpha subcomplex subunit 2 [K03946]
  ND-MLRQ (108154165): cytochrome c oxidase subunit NDUFA4 [K03948]
  ND-13B (108153225): NADH dehydrogenase [ubiquinone] 1 alpha subcomplex subunit 5 [K03949]
  108158633: NADH dehydrogenase [ubiquinone] 1 alpha subcomplex subunit 6 [K03950]
  117189625: NADH dehydrogenase [ubiquinone] 1 alpha subcomplex subunit 6-like [K03950]
  ND-B14.5AL (108153771): NADH dehydrogenase [ubiquinone] 1 alpha subcomplex subunit 7 [K03951]
  ND-B14.5A (108155231): NADH dehydrogenase [ubiquinone] 1 alpha subcomplex subunit 7 [K03951]
  ND-19 (108160021): NADH dehydrogenase [ubiquinone] 1 alpha subcomplex subunit 8 [K03952]
  117185757: NADH dehydrogenase [ubiquinone] 1 alpha subcomplex subunit 8-like [K03952]
  ND-39 (108153295): NADH dehydrogenase [ubiquinone] 1 alpha subcomplex subunit 9, mitochondrial [K03953]
  ND-42 (108156245): NADH dehydrogenase [ubiquinone] 1 alpha subcomplex subunit 10, mitochondrial [K03954]
  ND-ACP (108151893): acyl carrier protein, mitochondrial isoform X1 [K03955]
  108160782: NADH dehydrogenase [ubiquinone] 1 alpha subcomplex subunit 11 [K03956]
  117193710: NADH dehydrogenase [ubiquinone] 1 alpha subcomplex subunit 11-like [K03956]
  ND-B17.2 (108162287): probable NADH dehydrogenase [ubiquinone] 1 alpha subcomplex subunit 12 [K11352]
  ND-B16.6 (108156272): NADH dehydrogenase [ubiquinone] 1 alpha subcomplex subunit 13 [K11353]
  ND-MNLL (108155978): NADH dehydrogenase [ubiquinone] 1 beta subcomplex subunit 1 [K03957]
  108157109: NADH dehydrogenase [ubiquinone] 1 beta subcomplex subunit 2, mitochondrial-like [K03958]
  108160487: NADH dehydrogenase [ubiquinone] 1 beta subcomplex subunit 3 [K03959]
  117189958: NADH dehydrogenase [ubiquinone] 1 beta subcomplex subunit 3-like [K03959]
  117190644: NADH dehydrogenase [ubiquinone] 1 beta subcomplex subunit 3-like [K03959]
  117192068: NADH dehydrogenase [ubiquinone] 1 beta subcomplex subunit 3-like [K03959]
  ND-B15 (108160699): uncharacterized protein LOC108160699 [K03960]
  117189991: uncharacterized protein LOC117189991 [K03960]
  ND-SGDH (108152377): NADH dehydrogenase [ubiquinone] 1 beta subcomplex subunit 5, mitochondrial [K03961]
  ND-B17 (108164038): uncharacterized protein LOC108164038 [K03962]
  ND-B18 (108164740): NADH dehydrogenase [ubiquinone] 1 beta subcomplex subunit 7 [K03963]
  ND-ASHI (108162416): NADH dehydrogenase [ubiquinone] 1 beta subcomplex subunit 8, mitochondrial [K03964]
  ND-B22 (108164071): NADH dehydrogenase [ubiquinone] 1 beta subcomplex subunit 9 [K03965]
  ND-PDSW (108163387): NADH dehydrogenase [ubiquinone] 1 beta subcomplex subunit 10 [K03966]
  NP15.6 (108156626): NADH dehydrogenase [ubiquinone] 1 beta subcomplex subunit 11, mitochondrial [K11351]
  ND-B14.5B (108163949): NADH dehydrogenase [ubiquinone] 1 subunit C2 [K03968]
  RFeSP (108163804): cytochrome b-c1 complex subunit Rieske, mitochondrial [K00411; EC 7.1.1.8]
  117194306: LOW QUALITY PROTEIN: cytochrome b-like [K00412]
  Cyt-c1 (108151477): cytochrome c1, heme protein, mitochondrial [K00413]
  108157645: cytochrome c1, heme protein, mitochondrial [K00413]
  UQCR-C2 (108151666): cytochrome b-c1 complex subunit 2, mitochondrial [K00415]
  108155247: cytochrome b-c1 complex subunit 2, mitochondrial-like [K00415]
  UQCR-11 (108154975): cytochrome b-c1 complex subunit 6, mitochondrial [K00416]
  UQCR-14 (108164832): cytochrome b-c1 complex subunit 7 [K00417]
  UQCR-Q (108152162): cytochrome b-c1 complex subunit 8 [K00418]
  108158923: cytochrome b-c1 complex subunit 9 [K00419]
  117193631: cytochrome b-c1 complex subunit 9 [K00419]
  108158399: uncharacterized protein LOC108158399 [K00420]
  UQCR-6.4L (108163019): cytochrome b-c1 complex subunit 10 [K00420]
  117189516: uncharacterized protein LOC117189516 [K00420]
  117189517: uncharacterized protein LOC117189517 [K00420]
  Cox10 (108163189): protoheme IX farnesyltransferase, mitochondrial [K02257; EC 2.5.1.141]
  117194303: LOW QUALITY PROTEIN: cytochrome c oxidase subunit 1-like [K02256; EC 7.1.1.9]
  117194309: LOW QUALITY PROTEIN: cytochrome c oxidase subunit 1-like [K02256; EC 7.1.1.9]
  117194305: LOW QUALITY PROTEIN: cytochrome c oxidase subunit 2-like [K02261]
  117194311: LOW QUALITY PROTEIN: cytochrome c oxidase subunit 2-like [K02261]
  108157506: cytochrome c oxidase subunit 4 isoform 1, mitochondrial [K02263]
  COX4 (108163413): cytochrome c oxidase subunit 4 isoform 1, mitochondrial [K02263]
  COX5A (108155118): cytochrome c oxidase subunit 5A, mitochondrial [K02264]
  COX5BL (108162687): cytochrome c oxidase subunit 5B, mitochondrial [K02265]
  COX5B (108162688): cytochrome c oxidase subunit 5B, mitochondrial [K02265]
  levy (108158719): cytochrome c oxidase subunit 6A, mitochondrial [K02266]
  108163953: uncharacterized protein LOC108163953 [K02266]
  108163954: uncharacterized protein LOC108163954 [K02266]
  117189607: cytochrome c oxidase subunit 6A, mitochondrial-like [K02266]
  117193087: cytochrome c oxidase subunit 6A, mitochondrial-like [K02266]
  COX6B (108162943): cytochrome c oxidase subunit 6B1 [K02267]
  COX6CL (108161574): uncharacterized protein LOC108161574 [K02268]
  cype (108162267): cytochrome c oxidase subunit 6C-1 [K02268]
  COX7AL (108154393): cytochrome c oxidase subunit 7A-related protein, mitochondrial [K02270]
  COX7A (108157398): cytochrome c oxidase subunit 7A, mitochondrial [K02270]
  COX7AL2 (108164171): cytochrome c oxidase subunit 7A1, mitochondrial [K02270]
  117187116: cytochrome c oxidase subunit 7A-related protein, mitochondrial-like [K02270]
  COX7CL (108157985): uncharacterized protein LOC108157985 [K02272]
  108158871: cytochrome c oxidase subunit 7C, mitochondrial [K02272]
  117190752: cytochrome c oxidase subunit 7C, mitochondrial-like [K02272]
  COX8 (108153066): uncharacterized protein LOC108153066 [K02273]
  Cox11 (108161834): cytochrome c oxidase assembly protein COX11, mitochondrial [K02258]
  117187716: cytochrome c oxidase assembly protein COX15 homolog [K02259; EC 1.17.99.9]
  117190627: cytochrome c oxidase assembly protein COX15 homolog isoform X1 [K02259; EC 1.17.99.9]
  Cox17 (108164145): cytochrome c oxidase copper chaperone [K02260]
  Cyt-c-p (108163300): cytochrome c-2 [K08738]
  Cyt-c-d (108163565): cytochrome c-1 [K08738]
  blw (108160360): ATP synthase subunit alpha, mitochondrial [K02132]
  117190684: ATP synthase subunit alpha, mitochondrial-like [K02132]
  ATPsynbetaL (108153649): ATP synthase subunit beta, mitochondrial [K02133; EC 7.1.2.2]
  ATPsynbeta (108164490): ATP synthase subunit beta, mitochondrial [K02133; EC 7.1.2.2]
  ATPsyngamma (108155913): ATP synthase subunit gamma, mitochondrial [K02136]
  ATPsyndelta (108158878): ATP synthase subunit delta, mitochondrial [K02134]
  sun (117186231): protein stunted isoform X1 [K02135]
  ATPsynO (108154815): ATP synthase subunit O, mitochondrial [K02137]
  ATPsynB (108152641): ATP synthase subunit b, mitochondrial [K02127]
  ATPsynC (108154629): ATP synthase lipid-binding protein, mitochondrial [K02128]
  ATPsynD (108157366): ATP synthase subunit d, mitochondrial [K02138]
  ATPsynE (108155044): ATP synthase subunit e, mitochondrial [K02129]
  108159537: putative ATP synthase subunit f, mitochondrial [K02130]
  117188073: putative ATP synthase subunit f, mitochondrial [K02130]
  ATPsynG (108162891): ATP synthase subunit g, mitochondrial [K02140]
  ATPsynGL (108162950): ATP synthase subunit g, mitochondrial [K02140]
  ATPsynCF6 (108156173): ATP synthase-coupling factor 6, mitochondrial [K02131]
  108163259: V-type proton ATPase catalytic subunit A [K02145; EC 7.1.2.2]
  Vha68-2 (108163580): V-type proton ATPase catalytic subunit A [K02145; EC 7.1.2.2]
  108164129: V-type proton ATPase catalytic subunit A [K02145; EC 7.1.2.2]
  Vha55 (108154863): V-type proton ATPase subunit B [K02147]
  Vha44 (108158764): V-type proton ATPase subunit C isoform X2 [K02148]
  117185729: V-type proton ATPase subunit C-like [K02148]
  Vha36-3 (108153702): probable V-type proton ATPase subunit D 2 [K02149]
  108159743: V-type proton ATPase subunit D 1 [K02149]
  Vha36-2 (108159798): V-type proton ATPase subunit D 1 [K02149]
  117187909: V-type proton ATPase subunit D 1 [K02149]
  Vha26 (108155675): V-type proton ATPase subunit E [K02150]
  108151269: uncharacterized protein LOC108151269 [K02151]
  Vha14-2 (108154497): V-type proton ATPase subunit F [K02151]
  Vha14-1 (108158941): V-type proton ATPase subunit F 1 [K02151]
  117193359: V-type proton ATPase subunit F 1-like [K02151]
  Vha13 (108157465): V-type proton ATPase subunit G [K02152]
  VhaSFD (108163299): V-type proton ATPase subunit H isoform X1 [K02144]
  Vha100-4 (108154383): LOW QUALITY PROTEIN: V-type proton ATPase 116 kDa subunit a [K02154]
  Vha100-1 (108154728): V-type proton ATPase 116 kDa subunit a isoform X2 [K02154]
  108155576: V-type proton ATPase 116 kDa subunit a-like [K02154]
  Vha100-2 (108156561): V-type proton ATPase 116 kDa subunit a [K02154]
  108160105: V-type proton ATPase 116 kDa subunit a [K02154]
  Vha100-5 (108162520): V-type proton ATPase 116 kDa subunit a [K02154]
  Vha100-3 (117187992): V-type proton ATPase 116 kDa subunit a [K02154]
  117191400: V-type proton ATPase 116 kDa subunit a-like [K02154]
  108154400: V-type proton ATPase 16 kDa proteolipid subunit-like [K02155]
  108154436: V-type proton ATPase 16 kDa proteolipid subunit-like [K02155]
  108159192: LOW QUALITY PROTEIN: V-type proton ATPase 16 kDa proteolipid subunit [K02155]
  108159193: V-type proton ATPase 16 kDa proteolipid subunit [K02155]
  108159653: V-type proton ATPase 16 kDa proteolipid subunit [K02155]
  108162539: V-type proton ATPase 16 kDa proteolipid subunit-like [K02155]
  Vha16-1 (117187979): V-type proton ATPase 16 kDa proteolipid subunit [K02155]
  117191019: V-type proton ATPase 16 kDa proteolipid subunit-like [K02155]
  117191299: V-type proton ATPase 16 kDa proteolipid subunit-like [K02155]
  117191300: V-type proton ATPase 16 kDa proteolipid subunit-like [K02155]
  117191301: V-type proton ATPase 16 kDa proteolipid subunit-like [K02155]
  117191303: V-type proton ATPase 16 kDa proteolipid subunit-like [K02155]
  108155982: V-type proton ATPase 21 kDa proteolipid subunit [K03661]
  108155983: V-type proton ATPase 21 kDa proteolipid subunit [K03661]
  VhaAC39-2 (108154319): probable V-type proton ATPase subunit d 2 [K02146]
  VhaAC39-1 (108164690): V-type proton ATPase subunit d 1 [K02146]
  VhaM9.7-c (108152234): V-type proton ATPase subunit e [K02153]
  VhaM9.7-a (108152919): V-type proton ATPase subunit e 2 [K02153]
  VhaM9.7-b (108153555): V-type proton ATPase subunit e 2 [K02153]
  VhaM9.7-d (108157858): V-type proton ATPase subunit e [K02153]
  108160477: V-type proton ATPase subunit S1 [K03662]
  117193443: V-type proton ATPase subunit S1-like [K03662]
  Nurf-38 (108160076): inorganic pyrophosphatase [K11726; EC 3.6.1.1]

Name of this pathway: Oxidative phosphorylation - Drosophila miranda
KEGG pathway dmn00190
Class: Metabolism > Energy metabolism

Modules complete in this genome
  NADH dehydrogenase (ubiquinone) Fe-S protein/flavoprotein complex, mitochondria (M00143)
  Succinate dehydrogenase (ubiquinone) (M00148)
  Cytochrome bc1 complex respiratory unit (M00151)
  V-type ATPase, eukaryotes (M00160)
